AMP biosynthesis via salvage pathway in Micromonospora humi

Class: Purine metabolism. Proteins placed by automatic annotation (unreviewed entries).

Sub-pathway: AMP from ADP
Step 1 of 1: adenylate kinase (EC 2.7.4.3). Genes: adk (GA0070213_109183, A0A1C5J9V5)
  AMP + ATP = 2 ADP [RHEA:12973]

Sub-pathway: AMP from adenine
Step 1 of 1: adenine phosphoribosyltransferase (EC 2.4.2.7). Genes: apt (GA0070213_111110, A0A1C5JI32)
  AMP + diphosphate = 5-phospho-alpha-D-ribose 1-diphosphate + adenine [RHEA:16609]
